Organism: Blastopirellula marina. Proteins placed by automatic annotation (unreviewed entries).

Sub-pathway: dimethylallyl diphosphate from (2E)-4-hydroxy-3-methylbutenyl diphosphate
Step 1 of 1: 4-hydroxy-3-methylbut-2-enyl diphosphate reductase (EC 1.17.7.4). Genes: ispH (C5Y98_25805, A0A2S8F835), ispH (C5Y96_04215, A0A2S8G3Q0), ispH (C5Y93_01575, A0A2S8GTM4)
  isopentenyl diphosphate + 2 oxidized [2Fe-2S]-[ferredoxin] + H2O = (2E)-4-hydroxy-3-methylbut-2-enyl diphosphate + 2 reduced [2Fe-2S]-[ferredoxin] + 2 H(+) [RHEA:24488]
  dimethylallyl diphosphate + 2 oxidized [2Fe-2S]-[ferredoxin] + H2O = (2E)-4-hydroxy-3-methylbut-2-enyl diphosphate + 2 reduced [2Fe-2S]-[ferredoxin] + 2 H(+) [RHEA:24825]
Step 1 of 1: 4-hydroxy-3-methylbut-2-enyl diphosphate reductase (EC 1.17.7.4). Genes: ispH (C5Y83_08935, A0A2S8FV29)
  dimethylallyl diphosphate + 2 oxidized [2Fe-2S]-[ferredoxin] + H2O = (2E)-4-hydroxy-3-methylbut-2-enyl diphosphate + 2 reduced [2Fe-2S]-[ferredoxin] + 2 H(+) [RHEA:24825]
  isopentenyl diphosphate + 2 oxidized [2Fe-2S]-[ferredoxin] + H2O = (2E)-4-hydroxy-3-methylbut-2-enyl diphosphate + 2 reduced [2Fe-2S]-[ferredoxin] + 2 H(+) [RHEA:24488]

Pathway: dimethylallyl diphosphate biosynthesis (isoprenoid biosynthesis) in Blastopirellula marina.
